eriodictyol C-glucosylation

Organism: Citrus sinensis
Source: SweetorangeCyc enzyme list, placed on PMN pathways by enzyme name (computationally predicted pathway/genome database)

Identifier: PWY-7188
Synonyms: eriodictyol C-glucosylation
Pathway class: Flavone Biosynthesis
Linked pathways: (2S)-eriodictyol -> luteolin biosynthesis
Expected taxonomic range: Viridiplantae
Expected taxonomic range: Viridiplantae
References: PMID 17404902, 1824129, 16651765, 12026171, 11172671, 20647377, 19411659, 16494903

Summary (from the reference record of this pathway):
C-glycosides are widespread in the plant kingdom and have been shown to occur in at least 20 families of angiosperms. Moreover, they have also been found in insects and microbes [PMID 17404902] and are attributed to a broad range of biological activities. They act as antioxidants [PMID 1824129], show antimicrobial activity [PMID 16651765], facilitate mycorrhizal symbioses [PMID 12026171], screen and protect from UV and are valuable agents in preventing lipoprotein oxidation and cancer development [PMID 11172671] in humans. C-glycosideflavonoids represent the largest group of C-glycosides and are especially dominant in cereals such as maize, wheat and rice [PMID 17404902]. The special attachment of the aglycone directly to the C1 of the pyranose ring of a sugar confers high structural stability to the C-glycosides which even withstand acidic treatment. The pathway has been shown to proceed via 2-hydroxyflavanone precursors. This first committed reaction of the pathway is catalyzed by a flavanone 2-hydroxylase which hydoxylates the corresponding flavanones [PMID 20647377]. The C-glycosyltransferase only acts on the open form of the 2-hydroxyflavanones, i.e. dibenzoylmethane tautomers which are subsequently glycosylated in either the 6C or 8C position of the A ring [PMID 19411659]. In vitro experiments showed that upon acidic treatment the 2-hydroxyflavanone glucosides were dehydrated to the corresponding flavones forming a mixture of 6C and 8C-glycosylflavones. However, in planta experiments demonstrated the existence of a C-glycosylflavanone dehydratase which preferentially catalyzed the formation of 6C-glycosylflavones [PMID 19411659]. C-glycosylflavones extracted from rice revealed a pattern of β-D-glucose attached to 6C and β-D-arabinopyranose attached to 8C of the A-ring whereas in wheat the pattern was β-D-glucose in 6C and β-D-xylopyranose in the 8C position [PMID 16494903]. To date the characterized C-glycosyltransferases only act on UDP-α-D-glucose in vitro [PMID 19411659] and the question whether or not one or more C-glycosyltransferases are involved in the pathway remains to be shown. Besides orientin and isoorientin various other C-glycosylflavones in cereals are produced from either (2S)-naringenin (see C-glycosylflavone biosynthesis I) or (2S)-pinocembrin (see C-glycosylflavone biosynthesis III).

Reaction steps:
1. (2S)-eriodictyol + a reduced [NADPH-hemoprotein reductase] + dioxygen + H+ => 2-hydroxyeriodictyol + an oxidized [NADPH-hemoprotein reductase] + H2O (EC 1.14.14.162; RXN-14077)
   no enzyme is linked to this step in the database
2. 2-hydroxyeriodictyol <=> 1-(3,4-dihydroxyphenyl)-3-(2,4,6-trihydroxyphenyl)propane-1,3-dione + H+ (RXN-14078; spontaneous)
3. UDP-α-D-glucose + 1-(3,4-dihydroxyphenyl)-3-(2,4,6-trihydroxyphenyl)propane-1,3-dione => 1-(3,4-dihydroxyphenyl)-3-(3-C-glucosyl-2,4,6-trihydroxyphenyl)propane-1,3-dione + UDP + H+ (EC 2.4.1.360; RXN-14079)
   enzyme: 1-(3,4-dihydroxyphenyl)-3-(2,4,6-trihydroxyphenyl)propane-1,3-dione 3-C-glucosyltransferase, encoded by ORANGE1.1G043530M.G, ORANGE1.1G012061M.G
4. 1-(3,4-dihydroxyphenyl)-3-(3-C-glucosyl-2,4,6-trihydroxyphenyl)propane-1,3-dione => isoorientin + H2O (EC 4.2.1.M14; RXN-14081)
   no enzyme is linked to this step in the database
5. 1-(3,4-dihydroxyphenyl)-3-(3-C-glucosyl-2,4,6-trihydroxyphenyl)propane-1,3-dione => orientin + H2O (EC 4.2.1.M14; RXN-14082)
   no enzyme is linked to this step in the database
   follows step 3

Genes (2): ORANGE1.1G043530M.G, ORANGE1.1G012061M.G
